Galactose metabolism in Tritonibacter horizontis

Class: Carbohydrate metabolism. Proteins placed by automatic annotation (unreviewed entries).

Member: UDP-glucose 4-epimerase (EC 5.1.3.2). Genes: galE_2 (TRIHO_02370, A0A132C2T4)
  UDP-alpha-D-glucose = UDP-alpha-D-galactose [RHEA:22168]
